Propanoate metabolism - Prevotella sp. oral taxon 299
KEGG pathway pro00640
Organism: Prevotella sp. oral taxon 299 (Prokaryotes > Bacteria > Bacteroidota > Prevotella)
Genes are placed on KEGG's reference pathway by orthology. The organism may not use every step.
Class: Metabolism > Carbohydrate metabolism

Reactions:
  Propanoyl-CoA <=> Propionyladenylate. Propionyladenylate + CoA <=> AMP + Propanoyl-CoA (R00926, EC 6.2.1.1). Catalysed by acetyl-CoA synthetase: HMPREF0669_00675.
  Propionyladenylate <=> Propanoate. ATP + Propanoate <=> Diphosphate + Propionyladenylate (R01354, EC 6.2.1.1). Catalysed by acetyl-CoA synthetase: HMPREF0669_00675.
  Propanoyl phosphate <=> Propanoyl-CoA. Propanoyl-CoA + Orthophosphate <=> Propanoyl phosphate + CoA (R00921, EC 2.3.1.8). Catalysed by phosphate acetyltransferase: HMPREF0669_01038.
  2-Oxobutanoate <=> Propanoyl-CoA. 2-Oxobutanoate + CoA <=> Propanoyl-CoA + Formate (R06987, EC 2.3.1.54). Catalysed by formate C-acetyltransferase: HMPREF0669_00033.
  Propanoate <=> Propanoyl phosphate. ATP + Propanoate <=> ADP + Propanoyl phosphate (R01353, EC 2.7.2.1). Catalysed by acetate kinase: HMPREF0669_01037.
